External stimuli response > gravity > sensing and signalling > signalling protein factor (ARG1)
Cucumis sativus L., MapMan bin assignment (PLAZA 5.0)

Identifier: 26.3.1.7
Parent bin: External stimuli response > gravity > sensing and signalling

Genes assigned to this bin (3):
- CsaV3_5G025060
- CsaV3_5G028860
- CsaV3_5G034470
